MapMan bin: Amino acid metabolism > biosynthesis > pyruvate family > pyruvate-derived amino acids > valine/leucine/isoleucine aminotransferase
Species: Panicum hallii
Database: MapMan bin assignment (PLAZA 5.0)
Identifier: 4.1.3.2.4
Parent bin: Amino acid metabolism > biosynthesis > pyruvate family > pyruvate-derived amino acids

Genes assigned to this bin (4):
- Pahal.7G250800
- Pahal.9G394500
- Pahal.9G544800
- Pahal.9G639700
